N(7)-methylguanine-tRNA biosynthesis in Nautilia profundicola AmH

Class: tRNA modification. Proteins placed by automatic annotation (unreviewed entries).

Member: tRNA (guanine(46)-N(7))-methyltransferase (EC 2.1.1.33). Genes: trmB (NAMH_0517, B9L8H7)
  guanosine(46) in tRNA + S-adenosyl-L-methionine = N(7)-methylguanosine(46) in tRNA + S-adenosyl-L-homocysteine [RHEA:42708]
